Pathway: Tyrosine metabolism - Paenibacillus durus
KEGG pathway pdu00350
Organism: Paenibacillus durus (Prokaryotes > Bacteria > Bacilli > Paenibacillus)
Derived from the reference map by orthology, which does not show that the pathway is active here.
Class: Metabolism > Amino acid metabolism

[Reactions]
- L-Tyrosine <=> 3-(4-Hydroxyphenyl)pyruvate. L-Tyrosine + 2-Oxoglutarate <=> 3-(4-Hydroxyphenyl)pyruvate + L-Glutamate (R00734, EC 2.6.1.1, 2.6.1.9). Catalysed by aspartate aminotransferase: PDUR_23765; histidinol-phosphate aminotransferase: PDUR_14835, PDUR_17410.
- Tyramine => 4-Hydroxyphenylacetaldehyde. Tyramine + H2O + Oxygen <=> 4-Hydroxyphenylacetaldehyde + Ammonia + Hydrogen peroxide (R02382, EC 1.4.3.21). Catalysed by primary-amine oxidase: tynA (PDUR_11695).
- Dopamine => 3,4-Dihydroxyphenylacetaldehyde. Dopamine + H2O + Oxygen <=> 3,4-Dihydroxyphenylacetaldehyde + Ammonia + Hydrogen peroxide (R04300, EC 1.4.3.21). Catalysed by primary-amine oxidase: tynA.
- 3,4-Dihydroxyphenylethyleneglycol <=> 3,4-Dihydroxymandelaldehyde. 3,4-Dihydroxyphenylethyleneglycol + NAD+ <=> 3,4-Dihydroxymandelaldehyde + NADH + H+ (R04880, EC 1.1.1.1). Catalysed by acetaldehyde dehydrogenase / alcohol dehydrogenase: PDUR_18575; alcohol dehydrogenase: PDUR_13275.
